Riboflavin biosynthesis in Edaphosphingomonas fennica

Class: Cofactor biosynthesis. Proteins placed by automatic annotation (unreviewed entries).

Sub-pathway: 2-hydroxy-3-oxobutyl phosphate from D-ribulose 5-phosphate
Step 1 of 1: 3,4-dihydroxy-2-butanone-4-phosphate synthase (EC 4.1.99.12). Genes: ribB (CV103_09400, A0A2T4I035)
  D-ribulose 5-phosphate = (2S)-2-hydroxy-3-oxobutyl phosphate + formate + H(+) [RHEA:18457]

Sub-pathway: 5-amino-6-(D-ribitylamino)uracil from GTP
Step 1 of 4: GTP cyclohydrolase II (EC 3.5.4.25). Genes: ribA (CV103_19925, A0A2T4HLY7), ribA (CV103_08900, A0A2T4I1P4)
  GTP + 4 H2O = 2,5-diamino-6-hydroxy-4-(5-phosphoribosylamino)-pyrimidine + formate + 2 phosphate + 3 H(+) [RHEA:23704]

Sub-pathway: riboflavin from 2-hydroxy-3-oxobutyl phosphate and 5-amino-6-(D-ribitylamino)uracil
Step 1 of 2: 6,7-dimethyl-8-ribityllumazine synthase (EC 2.5.1.78). Genes: ribH (CV103_09395, A0A2T4HZZ1)
  (2S)-2-hydroxy-3-oxobutyl phosphate + 5-amino-6-(D-ribitylamino)uracil = 6,7-dimethyl-8-(1-D-ribityl)lumazine + phosphate + 2 H2O + H(+) [RHEA:26152]

Not placed at a step:
Other members. Genes: ribD (CV103_09410, A0A2T4HZS3)
